EMBL GEMs Herbiconiux solani NBRC 106740: Glycine, serine, alanine, and threonine metabolism
Organism: Herbiconiux solani NBRC 106740
3 reactions and 2 genes.
The model file names no subsystems; reactions are grouped by the subsystem or pathway that their identifiers have in BiGG, VMH, KEGG or MetaCyc, so a group may be only a fragment of its pathway.

- L-Homoserine + NAD+ <-> L-Aspartate 4-semialdehyde + H+ + NADH in the cytosol. HSDx (EC 1.1.1.3), encoded by WP_066040149.1.
- L-Allo-threonine -> Acetaldehyde + Glycine in the cytosol. L-allo-Threonine Aldolase (EC 4.1.2.5), encoded by WP_066039825.1.
- L-Threonine -> Acetaldehyde + Glycine in the cytosol. Threonine aldolase (EC 4.1.2.5), encoded by WP_066039825.1.

Genes: WP_066040149.1, WP_066039825.1